Ethylbenzene degradation - Polaromonas naphthalenivorans
KEGG pathway pna00642
Organism: Polaromonas naphthalenivorans (Prokaryotes > Bacteria > Betaproteobacteria > Polaromonas)
The steps and any description are KEGG's general ones. This genome's genes are matched to them by orthology.
Class: Metabolism > Xenobiotics biodegradation and metabolism

[Reactions]
Ethylbenzene => Styrene. Ethylbenzene <=> Styrene + 2 H+ (R05424, EC 1.14.12.12). Catalysed by naphthalene 1,2-dioxygenase ferredoxin component: Pnap_2461, Pnap_2486; naphthalene 1,2-dioxygenase subunit alpha: Pnap_2485; naphthalene 1,2-dioxygenase subunit beta: Pnap_2484; naphthalene 1,2-dioxygenase ferredoxin reductase component: Pnap_2489.
Ethylbenzene => (S)-1-Phenylethanol. Ethylbenzene + Oxygen + NADH + H+ <=> (S)-1-Phenylethanol + NAD+ + H2O (R05425, EC 1.14.12.12). Catalysed by naphthalene 1,2-dioxygenase ferredoxin component: Pnap_2461, Pnap_2486; naphthalene 1,2-dioxygenase subunit alpha: Pnap_2485; naphthalene 1,2-dioxygenase subunit beta: Pnap_2484; naphthalene 1,2-dioxygenase ferredoxin reductase component: Pnap_2489.
Acetophenone => 2-Hydroxyacetophenone. 2 Acetophenone + Oxygen <=> 2 2-Hydroxyacetophenone (R05427, EC 1.14.12.12). Catalysed by naphthalene 1,2-dioxygenase ferredoxin component: Pnap_2461, Pnap_2486; naphthalene 1,2-dioxygenase subunit alpha: Pnap_2485; naphthalene 1,2-dioxygenase subunit beta: Pnap_2484; naphthalene 1,2-dioxygenase ferredoxin reductase component: Pnap_2489.
Benzoylacetyl-CoA => Acetyl-CoA + Benzoyl-CoA. Benzoylacetyl-CoA + CoA <=> Benzoyl-CoA + Acetyl-CoA (R05506, EC 2.3.1.16). Catalysed by acetyl-CoA acyltransferase: Pnap_1843, Pnap_3474.
(S)-1-Phenylethanol => Acetophenone. (S)-1-Phenylethanol + Oxygen + NADH + H+ <=> Acetophenone + NAD+ + 2 H2O (R05426, EC 1.14.12.12). Catalysed by naphthalene 1,2-dioxygenase ferredoxin component: Pnap_2461, Pnap_2486; naphthalene 1,2-dioxygenase subunit alpha: Pnap_2485; naphthalene 1,2-dioxygenase subunit beta: Pnap_2484; naphthalene 1,2-dioxygenase ferredoxin reductase component: Pnap_2489.
